1,4-dihydroxy-2-naphthoate biosynthesis in Nonomuraea endophytica

Class: Quinol/quinone metabolism. Proteins placed by automatic annotation (unreviewed entries).

Sub-pathway: 1,4-dihydroxy-2-naphthoate from chorismate
Step 2 of 7: 2-succinyl-5-enolpyruvyl-6-hydroxy-3-cyclohexene-1-carboxylic-acid synthase (EC 2.2.1.9). Genes: menD (HNR40_010219, A0A7W8AH09)
  isochorismate + 2-oxoglutarate + H(+) = 5-enolpyruvoyl-6-hydroxy-2-succinyl-cyclohex-3-ene-1-carboxylate + CO2 [RHEA:25593]
Step 4 of 7: o-succinylbenzoate synthase (EC 4.2.1.113). Genes: menC (HNR40_010218, A0A7W8AEB0)
  (1R,6R)-6-hydroxy-2-succinyl-cyclohexa-2,4-diene-1-carboxylate = 2-succinylbenzoate + H2O [RHEA:10196]
Step 6 of 7: 1,4-dihydroxy-2-naphthoyl-CoA synthase (EC 4.1.3.36). Genes: menB (HNR40_001580, A0A7W8EE18)
  2-succinylbenzoyl-CoA + H(+) = 1,4-dihydroxy-2-naphthoyl-CoA + H2O [RHEA:26562]

Not placed at a step:
Other members. Genes: HNR40_002878 (A0A7W8A211), HNR40_004069 (A0A7W8A307), HNR40_004887 (A0A7W8A658), HNR40_001946 (A0A7W8EFH6)
